MapMan bin: RNA biosynthesis > RNA polymerase II-dependent transcription > transcription co-activation > MEDIATOR complex > middle module > component MED9
Species: Elaeis guineensis
Database: MapMan bin assignment (PLAZA 5.0)
Identifier: 15.3.4.4.2.3
Parent bin: RNA biosynthesis > RNA polymerase II-dependent transcription > transcription co-activation > MEDIATOR complex > middle module

Genes assigned to this bin (2):
- p5.00_sc00018_p0178
- p5.00_sc00028_p0070
